Organism: Sporothrix schenckii ATCC 58251. Proteins placed by automatic annotation (unreviewed entries).

Sub-pathway: L-cysteine from L-homocysteine and L-serine
Step 1 of 2: cystathionine beta-synthase (EC 4.2.1.22). Genes: HMPREF1624_05455 (U7PSP4)
  L-homocysteine + L-serine = L,L-cystathionine + H2O [RHEA:10112]

Pathway: L-cysteine biosynthesis (amino-acid biosynthesis) in Sporothrix schenckii ATCC 58251.
